# Sulfur relay system - Anopheles stephensi (Asian malaria mosquito)
KEGG pathway aste04122
Organism: Anopheles stephensi (Asian malaria mosquito) (Eukaryotes > Animals > Insects > Diptera)
Genes are placed on KEGG's reference pathway by orthology. The organism may not use every step.
Class: Genetic Information Processing > Folding, sorting and degradation

Ubiquitin and ubiquitin-like proteins (Ubls) are signalling messengers that control many cellular functions, such as cell proliferation, apoptosis, and DNA repair. It is suggested that Ub-protein modification evolved from prokaryotic sulfurtransfer systems. Molybdenum cofactor (Moco) and thiamin are sulfur-containing cofactors whose biosynthesis includes a key sulfur transfer step that uses unique sulfur carrier proteins, MoaD and ThiS. Ubiquitin, MoaD, and ThiS are all structurally related proteins whose C-termini are activated through adenylation by homologous E1-like enzymes. s2T biosynthesis may share similar chemistry with Moco and thiamin synthesis. In Saccharomyces cerevisiae, Urm1 and Uba4 function as part of a ubl protein conjugation system, though they have sequence homology to bacterial sulfur-transfer enzymes and the ability to function in sulfur transfer.

Interactions and regulation (reference wiring, genes placed by orthology):
- Ctu1 activates 118516360 [CTU2]/118516696 [CTU2].
- Nfs1 activates Uba4.
- Urm1 activates Uba4.
- Mocs2B binds Uba4 and Mocs2A.

Genes:
- Nfs1 (118513265): cysteine desulfurase, mitochondrial [K04487; EC 2.8.1.7]
- Urm1 (118511487): ubiquitin-related modifier 1 homolog [K12161]
- Uba4 (118505072): adenylyltransferase and sulfurtransferase MOCS3 [K11996; EC 2.7.7.80, 2.8.1.11]
- Ctu1 (118511975): cytoplasmic tRNA 2-thiolation protein 1 [K14168; EC 2.7.7.-]
- 118516360: cytoplasmic tRNA 2-thiolation protein 2-like [K14169]
- 118516696: cytoplasmic tRNA 2-thiolation protein 2-like [K14169]
- Mocs2A (118504658): molybdopterin synthase sulfur carrier subunit [K21232]
- Mocs2B (118504659): molybdopterin synthase catalytic subunit [K03635; EC 2.8.1.12]
